Thiamine diphosphate biosynthesis in Metabacillus lacus

Class: Cofactor biosynthesis. Proteins placed by automatic annotation (unreviewed entries).

Sub-pathway: 4-methyl-5-(2-phosphoethyl)-thiazole from 5-(2-hydroxyethyl)-4-methylthiazole
Step 1 of 1: hydroxyethylthiazole kinase (EC 2.7.1.50). Genes: thiM (GJU40_01020, A0A7X2LXI3)
  5-(2-hydroxyethyl)-4-methylthiazole + ATP = 4-methyl-5-(2-phosphooxyethyl)-thiazole + ADP + H(+) [RHEA:24212]

Sub-pathway: thiamine phosphate from 4-amino-2-methyl-5-diphosphomethylpyrimidine and 4-methyl-5-(2-phosphoethyl)-thiazole
Step 1 of 1: thiamine phosphate synthase (EC 2.5.1.3). Genes: thiE (GJU40_01010, A0A7X2LWZ5)
  2-(2-carboxy-4-methylthiazol-5-yl)ethyl phosphate + 4-amino-2-methyl-5-(diphosphooxymethyl)pyrimidine + 2 H(+) = thiamine phosphate + CO2 + diphosphate [RHEA:47848]
  4-methyl-5-(2-phosphooxyethyl)-thiazole + 4-amino-2-methyl-5-(diphosphooxymethyl)pyrimidine + H(+) = thiamine phosphate + diphosphate [RHEA:22328]
  2-[(2R,5Z)-2-carboxy-4-methylthiazol-5(2H)-ylidene]ethyl phosphate + 4-amino-2-methyl-5-(diphosphooxymethyl)pyrimidine + 2 H(+) = thiamine phosphate + CO2 + diphosphate [RHEA:47844]

Sub-pathway: thiamine diphosphate from thiamine phosphate
Step 1 of 1: thiamine-phosphate kinase (EC 2.7.4.16). Genes: thiL (GJU40_11440, A0A7X2LZD0)
  thiamine phosphate + ATP = thiamine diphosphate + ADP [RHEA:15913]

Not placed at a step:
Member: glycine oxidase (EC 1.4.3.19). Genes: thiO (GJU40_16335, A0A7X2J1N1)
  glycine + O2 + H2O = glyoxylate + H2O2 + NH4(+) [RHEA:11532]
Member: tRNA uracil 4-sulfurtransferase (EC 2.8.1.4). Genes: thiI (GJU40_11405, A0A7X2LXP0)
  [ThiI sulfur-carrier protein]-S-sulfanyl-L-cysteine + a uridine in tRNA + 2 reduced [2Fe-2S]-[ferredoxin] + ATP + H(+) = [ThiI sulfur-carrier protein]-L-cysteine + a 4-thiouridine in tRNA + 2 oxidized [2Fe-2S]-[ferredoxin] + AMP + diphosphate [RHEA:24176]
  [ThiS sulfur-carrier protein]-C-terminal Gly-Gly-AMP + S-sulfanyl-L-cysteinyl-[cysteine desulfurase] + AH2 = [ThiS sulfur-carrier protein]-C-terminal-Gly-aminoethanethioate + L-cysteinyl-[cysteine desulfurase] + A + AMP + 2 H(+) [RHEA:43340]
Member: phosphomethylpyrimidine synthase (EC 4.1.99.17). Genes: thiC (GJU40_19655, A0A7X2J3M8)
  5-amino-1-(5-phospho-beta-D-ribosyl)imidazole + S-adenosyl-L-methionine = 4-amino-2-methyl-5-(phosphooxymethyl)pyrimidine + CO + 5'-deoxyadenosine + formate + L-methionine + 3 H(+) [RHEA:24840]
Member: thiazole synthase (EC 2.8.1.10). Genes: thiG (GJU40_16345, A0A7X2J1E4)
  [ThiS sulfur-carrier protein]-C-terminal-Gly-aminoethanethioate + 2-iminoacetate + 1-deoxy-D-xylulose 5-phosphate = [ThiS sulfur-carrier protein]-C-terminal Gly-Gly + 2-[(2R,5Z)-2-carboxy-4-methylthiazol-5(2H)-ylidene]ethyl phosphate + 2 H2O + H(+) [RHEA:26297]
Member: aminopyrimidine aminohydrolase (EC 3.5.99.2). Genes: tenA (GJU40_16325, A0A7X2J340)
  4-amino-5-aminomethyl-2-methylpyrimidine + H2O = 4-amino-5-hydroxymethyl-2-methylpyrimidine + NH4(+) [RHEA:31799]
  thiamine + H2O = 5-(2-hydroxyethyl)-4-methylthiazole + 4-amino-5-hydroxymethyl-2-methylpyrimidine + H(+) [RHEA:17509]
